Organism: Mus musculus (translated from human by orthology)
Evidence: text mining, prediction, high-throughput screens or automatic expansion of pathway diagrams; not curated as such by hand

Text-mined or predicted regulation:
1. Transcription factors without a cited paper, each regulates transcription of [this gene product]: Ctcf, Hnf4a [PAZAR, DoRothEA confidence D]

Target: Or4n5
Identifier: Q8VFC8